Ribosome - Aquisphaera giovannonii
KEGG pathway agv03010
Organism: Aquisphaera giovannonii (Prokaryotes > Bacteria > Planctomycetota > Aquisphaera)
The steps and any description are KEGG's general ones. This genome's genes are matched to them by orthology.
Class: Genetic Information Processing > Translation

## Genes
* rplA (OJF2_09390): large subunit ribosomal protein L1 [K02863]
* rplJ (OJF2_09380): large subunit ribosomal protein L10 [K02864]
* rplK (OJF2_09400): large subunit ribosomal protein L11 [K02867]
* rplN (OJF2_06760): large subunit ribosomal protein L14 [K02874]
* rplO (OJF2_06680): large subunit ribosomal protein L15 [K02876]
* rplP (OJF2_06790): large subunit ribosomal protein L16 [K02878]
* rplQ (OJF2_06540): large subunit ribosomal protein L17 [K02879]
* rplR (OJF2_06700): large subunit ribosomal protein L18 [K02881]
* rplB (OJF2_06830): large subunit ribosomal protein L2 [K02886]
* rplT (OJF2_13540): large subunit ribosomal protein L20 [K02887]
* rplU (OJF2_39850): large subunit ribosomal protein L21 [K02888]
* rplV (OJF2_06810): large subunit ribosomal protein L22 [K02890]
* rplW (OJF2_06840): large subunit ribosomal protein L23 [K02892]
* rplX (OJF2_06750): large subunit ribosomal protein L24 [K02895]
* rplY (OJF2_27150): large subunit ribosomal protein L25 [K02897]
* rpmA (OJF2_57820): large subunit ribosomal protein L27 [K02899]
* rpmB (OJF2_59030): large subunit ribosomal protein L28 [K02902]
* rpmC (OJF2_06780): large subunit ribosomal protein L29 [K02904]
* rplC (OJF2_06860): large subunit ribosomal protein L3 [K02906]
* rpmE (OJF2_50010): large subunit ribosomal protein L31 [K02909]
* rpmF (OJF2_59040): large subunit ribosomal protein L32 [K02911]
* rpmGA (OJF2_09440): large subunit ribosomal protein L33 [K02913]
* rpmI (OJF2_13550): large subunit ribosomal protein L35 [K02916]
* rpmJ (OJF2_06590): large subunit ribosomal protein L36 [K02919]
* rplD (OJF2_06850): large subunit ribosomal protein L4 [K02926]
* rplE (OJF2_06740): large subunit ribosomal protein L5 [K02931]
* rplL (OJF2_09370): large subunit ribosomal protein L7/L12 [K02935]
* rplI (OJF2_27110): large subunit ribosomal protein L9 [K02939]
* rpsA_2 (OJF2_19820): small subunit ribosomal protein S1 [K02945]
* rpsK (OJF2_06570): small subunit ribosomal protein S11 [K02948]
* rpsL (OJF2_31070): small subunit ribosomal protein S12 [K02950]
* rpsM (OJF2_06580): small subunit ribosomal protein S13 [K02952]
* rpsZ (OJF2_06730): small subunit ribosomal protein S14 [K02954]
* rpsO (OJF2_53760): small subunit ribosomal protein S15 [K02956]
* rpsP (OJF2_52670): small subunit ribosomal protein S16 [K02959]
* rpsQ (OJF2_06770): small subunit ribosomal protein S17 [K02961]
* rpsR (OJF2_63730): small subunit ribosomal protein S18 [K02963]
* rpsS (OJF2_06820): small subunit ribosomal protein S19 [K02965]
* rpsB (OJF2_64210): small subunit ribosomal protein S2 [K02967]
* rpsC (OJF2_06800): small subunit ribosomal protein S3 [K02982]
* rpsD (OJF2_06560): small subunit ribosomal protein S4 [K02986]
* rpsE (OJF2_06690): small subunit ribosomal protein S5 [K02988]
* rpsF (OJF2_27130): small subunit ribosomal protein S6 [K02990]
* rpsG (OJF2_31080): small subunit ribosomal protein S7 [K02992]
* rpsH (OJF2_06720): small subunit ribosomal protein S8 [K02994]
* rpsI (OJF2_60350): small subunit ribosomal protein S9 [K02996]
* OJF2_58950: hypothetical protein [K19033]
